A KEGG organism pathway
Organism: Blastochloris tepida (Prokaryotes > Bacteria > Alphaproteobacteria > Blastochloris)
The steps and any description are KEGG's general ones. This genome's genes are matched to them by orthology.

Reaction sequence 1:
Step 1: Acetyl-[acyl-carrier protein] + Malonyl-[acyl-carrier protein] => Acetoacetyl-[acp]. Acetyl-[acyl-carrier protein] + Malonyl-[acyl-carrier protein] <=> Acetoacetyl-[acp] + CO2 + Acyl-carrier protein (R04355, EC 2.3.1.179, 2.3.1.41). Catalysed by 3-oxoacyl-[acyl-carrier-protein] synthase I: fabB (BLTE_31500); 3-oxoacyl-[acyl-carrier-protein] synthase II: fabF_1 (BLTE_19820), BLTE_19830, fabF_2 (BLTE_26440).
Step 2: Acetoacetyl-[acp] <=> (3R)-3-Hydroxybutanoyl-[acyl-carrier protein]. (3R)-3-Hydroxybutanoyl-[acyl-carrier protein] + NADP+ <=> Acetoacetyl-[acp] + NADPH + H+ (R04533, EC 1.1.1.100). Catalysed by 3-oxoacyl-[acyl-carrier protein] reductase: fabG_1 (BLTE_16450), fabG_2 (BLTE_19840), fabG_3 (BLTE_26460), BLTE_29060.
Step 3: (3R)-3-Hydroxybutanoyl-[acyl-carrier protein] <=> But-2-enoyl-[acyl-carrier protein]. (3R)-3-Hydroxybutanoyl-[acyl-carrier protein] <=> But-2-enoyl-[acyl-carrier protein] + H2O (R04428, EC 4.2.1.59). Catalysed by 3-hydroxyacyl-[acyl-carrier protein] dehydratase / trans-2-decenoyl-[acyl-carrier protein] isomerase: fabA (BLTE_31490); 3-hydroxyacyl-[acyl-carrier-protein] dehydratase: fabZ (BLTE_09430), BLTE_19810.
Step 4: But-2-enoyl-[acyl-carrier protein] <=> Butyryl-[acp]. Butyryl-[acp] + NAD+ <=> But-2-enoyl-[acyl-carrier protein] + NADH + H+ (R04429, EC 1.3.1.9). Catalysed by enoyl-[acyl-carrier protein] reductase I: BLTE_09940, fabI1 (BLTE_25680), BLTE_31510. Alternatively: Butyryl-[acp] + NADP+ <=> But-2-enoyl-[acyl-carrier protein] + NADPH + H+ (R04430, EC 1.3.1.10). Catalysed by enoyl-[acyl-carrier protein] reductase I: BLTE_09940, fabI1, BLTE_31510.
Step 5: Butyryl-[acp] + Malonyl-[acyl-carrier protein] => 3-Oxohexanoyl-[acp]. Butyryl-[acp] + Malonyl-[acyl-carrier protein] <=> 3-Oxohexanoyl-[acp] + CO2 + Acyl-carrier protein (R04952, EC 2.3.1.179, 2.3.1.41). Catalysed by 3-oxoacyl-[acyl-carrier-protein] synthase I: fabB; 3-oxoacyl-[acyl-carrier-protein] synthase II: fabF_1, BLTE_19830, fabF_2.
Step 6: 3-Oxohexanoyl-[acp] <=> (3R)-3-Hydroxyhexanoyl-[acyl-carrier protein]. (3R)-3-Hydroxyhexanoyl-[acyl-carrier protein] + NADP+ <=> 3-Oxohexanoyl-[acp] + NADPH + H+ (R04953, EC 1.1.1.100). Catalysed by 3-oxoacyl-[acyl-carrier protein] reductase: fabG_1, fabG_2, fabG_3, BLTE_29060.
Step 7: (3R)-3-Hydroxyhexanoyl-[acyl-carrier protein] <=> trans-Hex-2-enoyl-[acp]. (3R)-3-Hydroxyhexanoyl-[acyl-carrier protein] <=> trans-Hex-2-enoyl-[acp] + H2O (R04954, EC 4.2.1.59). Catalysed by 3-hydroxyacyl-[acyl-carrier protein] dehydratase / trans-2-decenoyl-[acyl-carrier protein] isomerase: fabA; 3-hydroxyacyl-[acyl-carrier-protein] dehydratase: fabZ, BLTE_19810.
Step 8: trans-Hex-2-enoyl-[acp] <=> Hexanoyl-[acp]. Hexanoyl-[acp] + NAD+ <=> trans-Hex-2-enoyl-[acp] + NADH + H+ (R04955, EC 1.3.1.9). Catalysed by enoyl-[acyl-carrier protein] reductase I: BLTE_09940, fabI1, BLTE_31510. Alternatively: Hexanoyl-[acp] + NADP+ <=> trans-Hex-2-enoyl-[acp] + NADPH + H+ (R04956, EC 1.3.1.10). Catalysed by enoyl-[acyl-carrier protein] reductase I: BLTE_09940, fabI1, BLTE_31510.
Step 9: Hexanoyl-[acp] + Malonyl-[acyl-carrier protein] => 3-Oxooctanoyl-[acp]. Hexanoyl-[acp] + Malonyl-[acyl-carrier protein] <=> 3-Oxooctanoyl-[acp] + CO2 + Acyl-carrier protein (R04957, EC 2.3.1.179, 2.3.1.41). Catalysed by 3-oxoacyl-[acyl-carrier-protein] synthase I: fabB; 3-oxoacyl-[acyl-carrier-protein] synthase II: fabF_1, BLTE_19830, fabF_2.
Step 10: 3-Oxooctanoyl-[acp] <=> (3R)-3-Hydroxyoctanoyl-[acyl-carrier protein]. (3R)-3-Hydroxyoctanoyl-[acyl-carrier protein] + NADP+ <=> 3-Oxooctanoyl-[acp] + NADPH + H+ (R04536, EC 1.1.1.100). Catalysed by 3-oxoacyl-[acyl-carrier protein] reductase: fabG_1, fabG_2, fabG_3, BLTE_29060.
Step 11: (3R)-3-Hydroxyoctanoyl-[acyl-carrier protein] <=> trans-Oct-2-enoyl-[acp]. (3R)-3-Hydroxyoctanoyl-[acyl-carrier protein] <=> trans-Oct-2-enoyl-[acp] + H2O (R04537, EC 4.2.1.59). Catalysed by 3-hydroxyacyl-[acyl-carrier protein] dehydratase / trans-2-decenoyl-[acyl-carrier protein] isomerase: fabA; 3-hydroxyacyl-[acyl-carrier-protein] dehydratase: fabZ, BLTE_19810.
Step 12: trans-Oct-2-enoyl-[acp] <=> Octanoyl-[acp]. Octanoyl-[acp] + NAD+ <=> trans-Oct-2-enoyl-[acp] + NADH + H+ (R04958, EC 1.3.1.9). Catalysed by enoyl-[acyl-carrier protein] reductase I: BLTE_09940, fabI1, BLTE_31510. Alternatively: Octanoyl-[acp] + NADP+ <=> trans-Oct-2-enoyl-[acp] + NADPH + H+ (R04959, EC 1.3.1.10). Catalysed by enoyl-[acyl-carrier protein] reductase I: BLTE_09940, fabI1, BLTE_31510.
Step 13: Octanoyl-[acp] + Malonyl-[acyl-carrier protein] => 3-Oxodecanoyl-[acp]. Octanoyl-[acp] + Malonyl-[acyl-carrier protein] <=> 3-Oxodecanoyl-[acp] + CO2 + Acyl-carrier protein (R04960, EC 2.3.1.179, 2.3.1.41). Catalysed by 3-oxoacyl-[acyl-carrier-protein] synthase I: fabB; 3-oxoacyl-[acyl-carrier-protein] synthase II: fabF_1, BLTE_19830, fabF_2.
Step 14: 3-Oxodecanoyl-[acp] <=> (3R)-3-Hydroxydecanoyl-[acyl-carrier protein]. (3R)-3-Hydroxydecanoyl-[acyl-carrier protein] + NADP+ <=> 3-Oxodecanoyl-[acp] + NADPH (R04534, EC 1.1.1.100). Catalysed by 3-oxoacyl-[acyl-carrier protein] reductase: fabG_1, fabG_2, fabG_3, BLTE_29060.
Step 15: (3R)-3-Hydroxydecanoyl-[acyl-carrier protein] <=> trans-Dec-2-enoyl-[acp]. (3R)-3-Hydroxydecanoyl-[acyl-carrier protein] <=> trans-Dec-2-enoyl-[acp] + H2O (R04535, EC 4.2.1.59). Catalysed by 3-hydroxyacyl-[acyl-carrier protein] dehydratase / trans-2-decenoyl-[acyl-carrier protein] isomerase: fabA; 3-hydroxyacyl-[acyl-carrier-protein] dehydratase: fabZ, BLTE_19810.
Step 16: trans-Dec-2-enoyl-[acp] <=> Decanoyl-[acp]. Decanoyl-[acp] + NAD+ <=> trans-Dec-2-enoyl-[acp] + NADH + H+ (R04961, EC 1.3.1.9). Catalysed by enoyl-[acyl-carrier protein] reductase I: BLTE_09940, fabI1, BLTE_31510. Alternatively: Decanoyl-[acp] + NADP+ <=> trans-Dec-2-enoyl-[acp] + NADPH + H+ (R04962, EC 1.3.1.10). Catalysed by enoyl-[acyl-carrier protein] reductase I: BLTE_09940, fabI1, BLTE_31510.
Step 17: Decanoyl-[acp] + Malonyl-[acyl-carrier protein] => 3-Oxododecanoyl-[acp]. Decanoyl-[acp] + Malonyl-[acyl-carrier protein] <=> 3-Oxododecanoyl-[acp] + CO2 + Acyl-carrier protein (R04963, EC 2.3.1.179, 2.3.1.41). Catalysed by 3-oxoacyl-[acyl-carrier-protein] synthase I: fabB; 3-oxoacyl-[acyl-carrier-protein] synthase II: fabF_1, BLTE_19830, fabF_2.
Step 18: 3-Oxododecanoyl-[acp] <=> (3R)-3-Hydroxydodecanoyl-[acyl-carrier protein]. (3R)-3-Hydroxydodecanoyl-[acyl-carrier protein] + NADP+ <=> 3-Oxododecanoyl-[acp] + NADPH + H+ (R04964, EC 1.1.1.100). Catalysed by 3-oxoacyl-[acyl-carrier protein] reductase: fabG_1, fabG_2, fabG_3, BLTE_29060.
Step 19: (3R)-3-Hydroxydodecanoyl-[acyl-carrier protein] <=> trans-Dodec-2-enoyl-[acp]. (3R)-3-Hydroxydodecanoyl-[acyl-carrier protein] <=> trans-Dodec-2-enoyl-[acp] + H2O (R04965, EC 4.2.1.59). Catalysed by 3-hydroxyacyl-[acyl-carrier protein] dehydratase / trans-2-decenoyl-[acyl-carrier protein] isomerase: fabA; 3-hydroxyacyl-[acyl-carrier-protein] dehydratase: fabZ, BLTE_19810.
Step 20: trans-Dodec-2-enoyl-[acp] <=> Dodecanoyl-[acyl-carrier protein]. Dodecanoyl-[acyl-carrier protein] + NAD+ <=> trans-Dodec-2-enoyl-[acp] + NADH + H+ (R04724, EC 1.3.1.9). Catalysed by enoyl-[acyl-carrier protein] reductase I: BLTE_09940, fabI1, BLTE_31510. Alternatively: Dodecanoyl-[acyl-carrier protein] + NADP+ <=> trans-Dodec-2-enoyl-[acp] + NADPH + H+ (R04725, EC 1.3.1.10). Catalysed by enoyl-[acyl-carrier protein] reductase I: BLTE_09940, fabI1, BLTE_31510.
Step 21: Dodecanoyl-[acyl-carrier protein] + Malonyl-[acyl-carrier protein] => 3-Oxotetradecanoyl-[acp]. Dodecanoyl-[acyl-carrier protein] + Malonyl-[acyl-carrier protein] <=> 3-Oxotetradecanoyl-[acp] + CO2 + Acyl-carrier protein (R04726, EC 2.3.1.179, 2.3.1.41). Catalysed by 3-oxoacyl-[acyl-carrier-protein] synthase I: fabB; 3-oxoacyl-[acyl-carrier-protein] synthase II: fabF_1, BLTE_19830, fabF_2.
Step 22: 3-Oxotetradecanoyl-[acp] <=> (3R)-3-Hydroxytetradecanoyl-[acyl-carrier protein]. (3R)-3-Hydroxytetradecanoyl-[acyl-carrier protein] + NADP+ <=> 3-Oxotetradecanoyl-[acp] + NADPH + H+ (R04566, EC 1.1.1.100). Catalysed by 3-oxoacyl-[acyl-carrier protein] reductase: fabG_1, fabG_2, fabG_3, BLTE_29060.
Step 23: (3R)-3-Hydroxytetradecanoyl-[acyl-carrier protein] <=> trans-Tetradec-2-enoyl-[acp]. (3R)-3-Hydroxytetradecanoyl-[acyl-carrier protein] <=> trans-Tetradec-2-enoyl-[acp] + H2O (R04568, EC 4.2.1.59). Catalysed by 3-hydroxyacyl-[acyl-carrier protein] dehydratase / trans-2-decenoyl-[acyl-carrier protein] isomerase: fabA; 3-hydroxyacyl-[acyl-carrier-protein] dehydratase: fabZ, BLTE_19810.
Step 24: trans-Tetradec-2-enoyl-[acp] <=> Tetradecanoyl-[acp]. Tetradecanoyl-[acp] + NAD+ <=> trans-Tetradec-2-enoyl-[acp] + NADH + H+ (R04966, EC 1.3.1.9). Catalysed by enoyl-[acyl-carrier protein] reductase I: BLTE_09940, fabI1, BLTE_31510. Alternatively: Tetradecanoyl-[acp] + NADP+ <=> trans-Tetradec-2-enoyl-[acp] + NADPH + H+ (R04967, EC 1.3.1.10). Catalysed by enoyl-[acyl-carrier protein] reductase I: BLTE_09940, fabI1, BLTE_31510.
Step 25: Tetradecanoyl-[acp] + Malonyl-[acyl-carrier protein] => 3-Oxohexadecanoyl-[acp]. Tetradecanoyl-[acp] + Malonyl-[acyl-carrier protein] <=> 3-Oxohexadecanoyl-[acp] + CO2 + Acyl-carrier protein (R04968, EC 2.3.1.179, 2.3.1.41). Catalysed by 3-oxoacyl-[acyl-carrier-protein] synthase I: fabB; 3-oxoacyl-[acyl-carrier-protein] synthase II: fabF_1, BLTE_19830, fabF_2.
Step 26: 3-Oxohexadecanoyl-[acp] <=> (3R)-3-Hydroxypalmitoyl-[acyl-carrier protein]. (3R)-3-Hydroxypalmitoyl-[acyl-carrier protein] + NADP+ <=> 3-Oxohexadecanoyl-[acp] + NADPH + H+ (R04543, EC 1.1.1.100). Catalysed by 3-oxoacyl-[acyl-carrier protein] reductase: fabG_1, fabG_2, fabG_3, BLTE_29060.
Step 27: (3R)-3-Hydroxypalmitoyl-[acyl-carrier protein] <=> trans-Hexadec-2-enoyl-[acp]. (3R)-3-Hydroxypalmitoyl-[acyl-carrier protein] <=> trans-Hexadec-2-enoyl-[acp] + H2O (R04544, EC 4.2.1.59). Catalysed by 3-hydroxyacyl-[acyl-carrier protein] dehydratase / trans-2-decenoyl-[acyl-carrier protein] isomerase: fabA; 3-hydroxyacyl-[acyl-carrier-protein] dehydratase: fabZ, BLTE_19810.
Step 28: trans-Hexadec-2-enoyl-[acp] <=> Hexadecanoyl-[acp]. Hexadecanoyl-[acp] + NAD+ <=> trans-Hexadec-2-enoyl-[acp] + NADH + H+ (R04969, EC 1.3.1.9). Catalysed by enoyl-[acyl-carrier protein] reductase I: BLTE_09940, fabI1, BLTE_31510. Alternatively: Hexadecanoyl-[acp] + NADP+ <=> trans-Hexadec-2-enoyl-[acp] + NADPH + H+ (R04970, EC 1.3.1.10). Catalysed by enoyl-[acyl-carrier protein] reductase I: BLTE_09940, fabI1, BLTE_31510.

Reaction sequence 2 (genes listed for only part of it):
Step 1: Acetyl-CoA <=> Malonyl-CoA. ATP + Acetyl-CoA + HCO3- <=> ADP + Orthophosphate + Malonyl-CoA (R00742, EC 6.4.1.2). Catalysed by acetyl-CoA carboxylase, biotin carboxylase subunit: accC (BLTE_15580); acetyl-CoA carboxylase carboxyl transferase subunit alpha: accA (BLTE_00040); acetyl-CoA carboxylase carboxyl transferase subunit beta: accD (BLTE_29890); acetyl-CoA carboxylase biotin carboxyl carrier protein: accB_1 (BLTE_15570).
Step 2: Malonyl-CoA => Malonyl-[acyl-carrier protein]. Malonyl-CoA + Acyl-carrier protein <=> CoA + Malonyl-[acyl-carrier protein] (R01626, EC 2.3.1.39). Catalysed by [acyl-carrier-protein] S-malonyltransferase: fabD (BLTE_26470).
Step 3: From the substrate of step 1: Acetyl-CoA => Acetyl-[acyl-carrier protein]. Reaction R01624. No gene is listed for this step.
Step 4: Acetyl-[acyl-carrier protein] + Malonyl-[acyl-carrier protein] => Acetoacetyl-[acp]. Reaction R04355 (fabB, fabF_1, BLTE_19830, fabF_2), as in step 1 of reaction sequence 1.
* Alternative to steps 3-4: Acetyl-CoA + Malonyl-[acyl-carrier protein] => Acetoacetyl-[acp]. Acetyl-CoA + Malonyl-[acyl-carrier protein] <=> Acetoacetyl-[acp] + CoA + CO2 (R10707, EC 2.3.1.180). Catalysed by 3-oxoacyl-[acyl-carrier-protein] synthase III: fabH (BLTE_21140).

Further reactions:
* Hexadecanoic acid => Palmitoyl-CoA. ATP + Hexadecanoic acid + CoA <=> AMP + Palmitoyl-CoA + Diphosphate (R01280, EC 6.2.1.3). Catalysed by long-chain-fatty-acid---CoA ligase: BLTE_23940.
* Acyl-[acyl-carrier protein] + Malonyl-[acyl-carrier protein] => 3-Oxoacyl-[acyl-carrier protein]. Acyl-[acyl-carrier protein] + Malonyl-[acyl-carrier protein] <=> 3-Oxoacyl-[acyl-carrier protein] + CO2 + Acyl-carrier protein (R02768, EC 2.3.1.179, 2.3.1.41). Catalysed by 3-oxoacyl-[acyl-carrier-protein] synthase I: fabB; 3-oxoacyl-[acyl-carrier-protein] synthase II: fabF_1, BLTE_19830, fabF_2.
* 3-Oxoacyl-[acyl-carrier protein] <=> (3R)-3-Hydroxyacyl-[acyl-carrier protein]. (3R)-3-Hydroxyacyl-[acyl-carrier protein] + NADP+ <=> 3-Oxoacyl-[acyl-carrier protein] + NADPH + H+ (R02767, EC 1.1.1.100). Catalysed by 3-oxoacyl-[acyl-carrier protein] reductase: fabG_1, fabG_2, fabG_3, BLTE_29060.
* (3R)-3-Hydroxyacyl-[acyl-carrier protein] <=> trans-2,3-Dehydroacyl-[acyl-carrier protein]. (3R)-3-Hydroxyacyl-[acyl-carrier protein] <=> trans-2,3-Dehydroacyl-[acyl-carrier protein] + H2O (R10208, EC 4.2.1.59). Catalysed by 3-hydroxyacyl-[acyl-carrier protein] dehydratase / trans-2-decenoyl-[acyl-carrier protein] isomerase: fabA; 3-hydroxyacyl-[acyl-carrier-protein] dehydratase: fabZ, BLTE_19810.
* trans-2,3-Dehydroacyl-[acyl-carrier protein] <=> Acyl-[acyl-carrier protein]. Acyl-[acyl-carrier protein] + NAD+ <=> trans-2,3-Dehydroacyl-[acyl-carrier protein] + NADH + H+ (R01403, EC 1.3.1.9). Catalysed by enoyl-[acyl-carrier protein] reductase I: BLTE_09940, fabI1, BLTE_31510.
* trans-2,3-Dehydroacyl-[acyl-carrier protein] <=> Acyl-[acyl-carrier protein]. Acyl-[acyl-carrier protein] + NADP+ <=> trans-2,3-Dehydroacyl-[acyl-carrier protein] + NADPH + H+ (R01404, EC 1.3.1.10). Catalysed by enoyl-[acyl-carrier protein] reductase I: BLTE_09940, fabI1, BLTE_31510.
* Hexadecanoyl-[acp] + Malonyl-[acyl-carrier protein] => 3-Oxostearoyl-[acp]. Hexadecanoyl-[acp] + Malonyl-[acyl-carrier protein] <=> 3-Oxostearoyl-[acp] + Acyl-carrier protein + CO2 (R07762, EC 2.3.1.179, 2.3.1.41). Catalysed by 3-oxoacyl-[acyl-carrier-protein] synthase I: fabB; 3-oxoacyl-[acyl-carrier-protein] synthase II: fabF_1, BLTE_19830, fabF_2.
* 3-Oxostearoyl-[acp] <=> (3R)-3-Hydroxyoctadecanoyl-[acyl-carrier protein]. 3-Oxostearoyl-[acp] + NADPH + H+ <=> (3R)-3-Hydroxyoctadecanoyl-[acyl-carrier protein] + NADP+ (R07763, EC 1.1.1.100). Catalysed by 3-oxoacyl-[acyl-carrier protein] reductase: fabG_1, fabG_2, fabG_3, BLTE_29060.
* (3R)-3-Hydroxyoctadecanoyl-[acyl-carrier protein] <=> (2E)-Octadecenoyl-[acp]. (3R)-3-Hydroxyoctadecanoyl-[acyl-carrier protein] <=> (2E)-Octadecenoyl-[acp] + H2O (R07764, EC 2.3.1.-, 4.2.1.-). Catalysed by 3-hydroxyacyl-[acyl-carrier-protein] dehydratase: fabZ, BLTE_19810.
* (2E)-Octadecenoyl-[acp] <=> Octadecanoyl-[acyl-carrier protein]. (2E)-Octadecenoyl-[acp] + NADH + H+ <=> Octadecanoyl-[acyl-carrier protein] + NAD+ (R07765, EC 1.3.1.9). Catalysed by enoyl-[acyl-carrier protein] reductase I: BLTE_09940, fabI1, BLTE_31510.
* trans-Dec-2-enoyl-[acp] <=> cis-Dec-3-enoyl-[acp] (R07639, EC 5.3.3.14). Catalysed by 3-hydroxyacyl-[acyl-carrier protein] dehydratase / trans-2-decenoyl-[acyl-carrier protein] isomerase: fabA.
* Long-chain fatty acid => Long-chain acyl-CoA. ATP + Long-chain fatty acid + CoA <=> AMP + Diphosphate + Long-chain acyl-CoA (R00390, EC 6.2.1.3). Catalysed by long-chain-fatty-acid---CoA ligase: BLTE_23940.

Other genes on the map:
* acpP_2 (BLTE_26450): acyl carrier protein [K02078]

The pathway described above: Fatty acid biosynthesis - Blastochloris tepida
KEGG pathway blag00061
Class: Metabolism > Lipid metabolism

Modules complete in this genome:
* beta-Oxidation, acyl-CoA synthesis (M00086)
* Fatty acid biosynthesis, initiation (M00082)
* Fatty acid biosynthesis, elongation (M00083)
